# Taurine and hypotaurine metabolism - Propionibacterium acidifaciens
KEGG pathway pacd00430
Organism: Propionibacterium acidifaciens (Prokaryotes > Bacteria > Actinomycetota > Propionibacterium)
Genes are placed on KEGG's reference pathway by orthology. The organism may not use every step.
Class: Metabolism > Metabolism of other amino acids

Phosphate acetyltransferase-acetate kinase pathway, acetyl-CoA => acetate (module M00579, complete in this genome)
(1) Acetyl-CoA <=> Acetyl phosphate. Acetyl-CoA + Orthophosphate <=> CoA + Acetyl phosphate (R00230, EC 2.3.1.8). Catalysed by phosphate acetyltransferase: EGX94_06295.
(2) Acetyl phosphate <=> Acetate. ATP + Acetate <=> ADP + Acetyl phosphate (R00315, EC 2.7.2.1). Catalysed by acetate kinase: EGX94_06300.

Further reactions
* L-Alanine <=> Pyruvate. L-Alanine + NAD+ + H2O <=> Pyruvate + Ammonia + NADH + H+ (R00396, EC 1.4.1.1). Catalysed by alanine dehydrogenase: ald (EGX94_02435).

Modules complete in this genome
* Phosphate acetyltransferase-acetate kinase pathway, acetyl-CoA => acetate (M00579)
